L-kynurenine degradation in Montanilutibacter psychrotolerans

Class: Amino-acid degradation. Proteins placed by automatic annotation (unreviewed entries).

Sub-pathway: L-alanine and anthranilate from L-kynurenine
Step 1 of 1: kynureninase (EC 3.7.1.3). Genes: kynU (EER27_12140, A0A3M8SPZ9)
  L-kynurenine + H2O = anthranilate + L-alanine + H(+) [RHEA:16813]
  3-hydroxy-L-kynurenine + H2O = 3-hydroxyanthranilate + L-alanine + H(+) [RHEA:25143]
